Pyrimidine catabolism in Halomonas boliviensis LC1
Subsystem of EMBL GEMs Halomonas boliviensis LC1, a genome-scale metabolic model of Halomonas boliviensis LC1. It holds 3 reactions and 2 genes.
The model file names no subsystems; reactions are grouped by the subsystem or pathway that their identifiers have in BiGG, VMH, KEGG or MetaCyc, so a group may be only a fragment of its pathway.

reaction | equation | compartment | EC | gene rule | PMID
Dihydropyrimidinase (5,6-dihydrouracil) | 5,6-dihydrouracil + H2O → H+ + N-Carbamoyl-beta-alanine | cytosol | 3.5.2.2 | - | -
B-ureidopropionase | 2 H+ + H2O + N-Carbamoyl-beta-alanine → Beta-Alanine + CO2 + Ammonium | cytosol | 3.5.1.6 | WP_007112667.1 | -
Dihydrouracil dehydrogenase (NADP) | 5,6-dihydrouracil + NADP+ ⇌ H+ + NADPH + Uracil | cytosol | 1.3.1.2 | WP_007112707.1 | -